Chloroalkane and chloroalkene degradation in unclassified RF39 Mollicutes (metagenomic species pangenome msp_1370)
Subsystem of Gut microbiome atlas model msp_1370, a genome-scale metabolic model of unclassified RF39 Mollicutes (metagenomic species pangenome msp_1370). It holds 5 reactions.
The model file names no subsystems; reactions are grouped by the subsystem or pathway that their identifiers have in BiGG, VMH, KEGG or MetaCyc, so a group may be only a fragment of its pathway.

1. Chloroacetaldehyde:NAD+ oxidoreductase (rxn03598), EC 1.2.1.3
   H2O + NAD + 2-Chloroethanal → NADH + 2 H+ + Chloroacetic acid  (cytosol)

2. trans-3-Chloro-2-propene-1-ol:NAD+ oxidoreductase (rxn14054), EC 1.1.1.1
   NAD + trans-3-Chloro-2-propene-1-ol ⇌ NADH + H+ + 3-Chloroallyl aldehyde  (cytosol)

3. rxn03552, EC 1.2.1.3
   H2O + 3-Chloroallyl aldehyde → 3 H+ + trans-3-Chloroacrylic acid  (cytosol)

4. cis-3-Chloro-2-propene-1-ol:NAD+ oxidoreductase (rxn14089), EC 1.1.1.1
   NAD + cis-3-Chloro-2-propene-1-ol ⇌ NADH + H+ + cis-3-Chloroallyl aldehyde  (cytosol)

5. rxn06890, EC 1.2.1.3
   H2O + cis-3-Chloroallyl aldehyde → 3 H+ + cis-3-Chloroacrylic acid  (cytosol)